MapMan bin: Protein translocation > mitochondrion > inner mitochondrion membrane presequence-dependent insertion system
Species: Capsicum annuum
Database: MapMan bin assignment (PLAZA 5.0)
Identifier: 23.2.5
Parent bin: Protein translocation > mitochondrion
Child terms with annotated genes: Protein translocation > mitochondrion > inner mitochondrion membrane presequence-dependent insertion system > membrane insertase (Oxa1) (2)

Protein translocation > mitochondrion > inner mitochondrion membrane presequence-dependent insertion system > membrane insertase (Oxa1) (2):
- CAN.G532.120
- CAN.G792.39
